# Naphthalene degradation - Sutterella wadsworthensis
KEGG pathway sws00626
Organism: Sutterella wadsworthensis (Prokaryotes > Bacteria > Betaproteobacteria > Sutterella)
Derived from the reference map by orthology, which does not show that the pathway is active here.
Class: Metabolism > Xenobiotics biodegradation and metabolism

Reactions
  1-Hydroxymethylnaphthalene => 1-Naphthaldehyde. 1-Hydroxymethylnaphthalene + NAD+ <=> 1-Naphthaldehyde + NADH + H+ (R06917, EC 1.1.1.1). Catalysed by alcohol dehydrogenase: I6J16_03270.
  (2-Naphthyl)methanol => 2-Naphthaldehyde. (2-Naphthyl)methanol + NAD+ <=> 2-Naphthaldehyde + NADH + H+ (R06927, EC 1.1.1.1). Catalysed by alcohol dehydrogenase: I6J16_03270.
